Urate degradation in Halococcus saccharolyticus DSM 5350

Class: Purine metabolism. Proteins placed by automatic annotation (unreviewed entries).

Sub-pathway: (S)-allantoin from urate
Step 1 of 3: factor independent urate hydroxylase (EC 1.7.3.3). Genes: C449_02754 (M0MQ96)
  urate + O2 + H2O = 5-hydroxyisourate + H2O2 [RHEA:21368]
Step 3 of 3: 2-oxo-4-hydroxy-4-carboxy-5-ureidoimidazoline decarboxylase (EC 4.1.1.97). Genes: C449_02759 (M0MR27)
  5-hydroxy-2-oxo-4-ureido-2,5-dihydro-1H-imidazole-5-carboxylate + H(+) = (S)-allantoin + CO2 [RHEA:26301]
